Pathway: Ribosome - Planococcus faecalis
KEGG pathway pfae03010
Organism: Planococcus faecalis (Prokaryotes > Bacteria > Bacilli > Planococcus)
Projected from a reference pathway through KEGG orthologs, so not all of it need apply to this organism.
Class: Genetic Information Processing > Translation

[Genes]
* AJGP001_00035: 16S ribosomal RNA [K01977]
* AJGP001_00135: 16S ribosomal RNA [K01977]
* AJGP001_00385: 16S ribosomal RNA [K01977]
* AJGP001_00445: 16S ribosomal RNA [K01977]
* AJGP001_00860: 16S ribosomal RNA [K01977]
* AJGP001_02790: 16S ribosomal RNA [K01977]
* AJGP001_04565: 16S ribosomal RNA [K01977]
* AJGP001_05000: 16S ribosomal RNA [K01977]
* AJGP001_05985: 16S ribosomal RNA [K01977]
* AJGP001_00040: 23S ribosomal RNA [K01980]
* AJGP001_00140: 23S ribosomal RNA [K01980]
* AJGP001_00390: 23S ribosomal RNA [K01980]
* AJGP001_00460: 23S ribosomal RNA [K01980]
* AJGP001_00865: 23S ribosomal RNA [K01980]
* AJGP001_02795: 23S ribosomal RNA [K01980]
* AJGP001_04570: 23S ribosomal RNA [K01980]
* AJGP001_05015: 23S ribosomal RNA [K01980]
* AJGP001_05990: 23S ribosomal RNA [K01980]
* rrf (AJGP001_00045): 5S ribosomal RNA [K01985]
* rrf (AJGP001_00145): 5S ribosomal RNA [K01985]
* rrf (AJGP001_00395): 5S ribosomal RNA [K01985]
* rrf (AJGP001_00465): 5S ribosomal RNA [K01985]
* rrf (AJGP001_00870): 5S ribosomal RNA [K01985]
* rrf (AJGP001_02800): 5S ribosomal RNA [K01985]
* rrf (AJGP001_04575): 5S ribosomal RNA [K01985]
* rrf (AJGP001_05020): 5S ribosomal RNA [K01985]
* rrf (AJGP001_05995): 5S ribosomal RNA [K01985]
* AJGP001_10425: 30S ribosomal protein S1 [K02945]
* AJGP001_11315: 30S ribosomal protein S2 [K02967]
* AJGP001_00705: 30S ribosomal protein S3 [K02982]
* AJGP001_06575: 30S ribosomal protein S4 [K02986]
* AJGP001_00760: 30S ribosomal protein S5 [K02988]
* AJGP001_17270: 30S ribosomal protein S6 [K02990]
* AJGP001_00610: 30S ribosomal protein S7 [K02992]
* AJGP001_00745: 30S ribosomal protein S8 [K02994]
* AJGP001_00840: 30S ribosomal protein S9 [K02996]
* AJGP001_00670: 30S ribosomal protein S10 [K02946]
* AJGP001_00800: 30S ribosomal protein S11 [K02948]
* AJGP001_00605: 30S ribosomal protein S12 [K02950]
* AJGP001_00795: 30S ribosomal protein S13 [K02952]
* rpsN (AJGP001_00740): 30S ribosomal protein S14 [K02954]
* AJGP001_15700: 30S ribosomal protein S14 [K02954]
* AJGP001_11220: 30S ribosomal protein S15 [K02956]
* AJGP001_11400: 30S ribosomal protein S16 [K02959]
* AJGP001_00720: 30S ribosomal protein S17 [K02961]
* AJGP001_17260: 30S ribosomal protein S18 [K02963]
* AJGP001_00695: 30S ribosomal protein S19 [K02965]
* AJGP001_07545: 30S ribosomal protein S20 [K02968]
* AJGP001_07595: 30S ribosomal protein S21 [K02970]
* AJGP001_00570: 50S ribosomal protein L1 [K02863]
* AJGP001_00690: 50S ribosomal protein L2 [K02886]
* AJGP001_00675: 50S ribosomal protein L3 [K02906]
* AJGP001_00680: 50S ribosomal protein L4 [K02926]
* AJGP001_00735: 50S ribosomal protein L5 [K02931]
* AJGP001_00750: 50S ribosomal protein L6 [K02933]
* AJGP001_00600: ribosomal protein L7Ae-like protein [K07590]
* AJGP001_17245: 50S ribosomal protein L9 [K02939]
* AJGP001_00575: 50S ribosomal protein L10 [K02864]
* AJGP001_00565: 50S ribosomal protein L11 [K02867]
* AJGP001_00580: 50S ribosomal protein L7/L12 [K02935]
* AJGP001_00835: 50S ribosomal protein L13 [K02871]
* AJGP001_00725: 50S ribosomal protein L14 [K02874]
* AJGP001_00770: 50S ribosomal protein L15 [K02876]
* AJGP001_00710: 50S ribosomal protein L16 [K02878]
* AJGP001_00810: 50S ribosomal protein L17 [K02879]
* AJGP001_00755: 50S ribosomal protein L18 [K02881]
* AJGP001_11380: 50S ribosomal protein L19 [K02884]
* AJGP001_06855: 50S ribosomal protein L20 [K02887]
* AJGP001_07245: 50S ribosomal protein L21 [K02888]
* AJGP001_00700: 50S ribosomal protein L22 [K02890]
* AJGP001_00685: 50S ribosomal protein L23 [K02892]
* AJGP001_00730: 50S ribosomal protein L24 [K02895]
* AJGP001_00270: 50S ribosomal protein L25/general stress protein Ctc [K02897]
* AJGP001_07255: 50S ribosomal protein L27 [K02899]
* AJGP001_11480: 50S ribosomal protein L28 [K02902]
* AJGP001_00715: 50S ribosomal protein L29 [K02904]
* AJGP001_00765: 50S ribosomal protein L30 [K02907]
* AJGP001_13985: 50S ribosomal protein L31 [K02909]
* AJGP001_11775: 50S ribosomal protein L32 [K02911]
* AJGP001_00550: 50S ribosomal protein L33 [K02913]
* AJGP001_07805: 50S ribosomal protein L33 [K02913]
* AJGP001_15705: 50S ribosomal protein L33 [K02913]
* AJGP001_17350: 50S ribosomal protein L34 [K02914]
* AJGP001_06850: 50S ribosomal protein L35 [K02916]
* AJGP001_00790: 50S ribosomal protein L36 [K02919]
